Clusters of the STRING functional association network
Organism: Capsicum annuum

Mixed, incl. UDP-glucose transmembrane transporter activity, and Possible plasma membrane-binding motif in junctophilins, PIP-5-kinases and protein kinases.: T459_32509, T459_04941, T459_10464, T459_11780, T459_25350, T459_14582, T459_35040, T459_34909, T459_27369, T459_28041, T459_25738, T459_19342, T459_10355, T459_07115, T459_00964, T459_01930
Mixed, incl. UDP-glucose transmembrane transporter activity, and Protein SODIUM POTASSIUM ROOT DEFECTIVE 1-3/ATX1: T459_32509, T459_04941, T459_10464, T459_14582, T459_35040, T459_34909, T459_27369, T459_25738, T459_07115, T459_00964, T459_01930
Mixed, incl. UDP-glucose transmembrane transporter activity, and Protein SODIUM POTASSIUM ROOT DEFECTIVE 1-3/ATX1: T459_10464, T459_14582, T459_34909, T459_27369, T459_25738, T459_01930
Positive regulation of vacuole organization, and Possible plasma membrane-binding motif in junctophilins, PIP-5-kinases and protein kinases.: T459_11780, T459_25350, T459_28041, T459_19342, T459_10355
Splicing factor 3A subunit 1, and Matrin/U1-C, C2H2-type zinc finger: T459_09587, T459_26403, T459_22531, T459_14400, T459_06000
Mixed, incl. Dof domain, zinc finger, and Alfin: T459_26438, T459_23753, T459_03263, T459_05473, T459_05078, T459_05684, T459_10635, T459_32944, T459_28887, T459_01634, T459_33188, T459_18202, T459_19920, T459_34491, T459_34167, T459_33170, T459_30200, T459_30311, T459_30512, T459_31055, T459_31474, T459_27771, T459_25078, T459_26075, T459_22429, T459_21504, T459_21503, T459_22011, T459_18987, T459_17053, T459_17386, T459_17629, T459_18253, T459_14623, T459_15461, T459_11258, T459_11552, T459_07823, T459_08192, T459_08801, T459_08954, T459_09650, T459_04163, T459_04278, T459_04626, T459_04674, T459_05513, T459_00657, T459_00655, T459_00874, T459_01140, T459_01633, T459_01718, T459_01723, T459_01726, T459_01722, T459_01767, T459_01732
Mixed, incl. Dof domain, zinc finger, and Alfin: T459_26438, T459_03263, T459_05473, T459_05078, T459_05684, T459_10635, T459_32944, T459_28887, T459_33188, T459_18202, T459_19920, T459_34491, T459_34167, T459_33170, T459_30200, T459_30311, T459_30512, T459_31055, T459_27771, T459_25078, T459_26075, T459_22429, T459_21504, T459_21503, T459_22011, T459_18987, T459_17053, T459_17386, T459_17629, T459_18253, T459_14623, T459_15461, T459_11552, T459_07823, T459_08192, T459_08801, T459_09650, T459_04163, T459_04278, T459_04626, T459_04674, T459_05513, T459_00657, T459_00655, T459_00874, T459_01140, T459_01718, T459_01723, T459_01722, T459_01767, T459_01732
Mixed, incl. Dof domain, zinc finger, and Alfin: T459_26438, T459_03263, T459_05078, T459_05684, T459_10635, T459_28887, T459_33188, T459_19920, T459_34491, T459_34167, T459_33170, T459_30200, T459_30311, T459_30512, T459_31055, T459_27771, T459_25078, T459_26075, T459_22429, T459_21504, T459_21503, T459_22011, T459_18987, T459_17053, T459_17386, T459_17629, T459_14623, T459_15461, T459_11552, T459_07823, T459_08192, T459_08801, T459_09650, T459_04163, T459_04278, T459_04626, T459_04674, T459_05513, T459_00657, T459_00655, T459_01140, T459_01718, T459_01723, T459_01722, T459_01767, T459_01732
Mixed, incl. Alfin, and Dof domain, zinc finger: T459_26438, T459_03263, T459_05078, T459_10635, T459_28887, T459_19920, T459_34167, T459_33170, T459_30200, T459_30311, T459_30512, T459_31055, T459_27771, T459_25078, T459_26075, T459_22429, T459_21504, T459_21503, T459_22011, T459_18987, T459_17053, T459_17386, T459_17629, T459_14623, T459_15461, T459_11552, T459_07823, T459_08192, T459_09650, T459_04278, T459_04626, T459_04674, T459_05513, T459_00657, T459_00655, T459_01140, T459_01718, T459_01723, T459_01722, T459_01767, T459_01732
Mixed, incl. Alfin, and Dof domain, zinc finger: T459_26438, T459_03263, T459_28887, T459_19920, T459_34167, T459_33170, T459_30200, T459_30311, T459_30512, T459_27771, T459_25078, T459_26075, T459_22429, T459_21504, T459_21503, T459_18987, T459_17053, T459_17386, T459_17629, T459_14623, T459_15461, T459_11552, T459_08192, T459_09650, T459_04278, T459_04626, T459_04674, T459_05513, T459_00657, T459_01140, T459_01718, T459_01723, T459_01722, T459_01767, T459_01732
Mixed, incl. Alfin, and Dof domain, zinc finger: T459_26438, T459_03263, T459_28887, T459_19920, T459_34167, T459_30200, T459_30512, T459_27771, T459_25078, T459_26075, T459_21504, T459_21503, T459_17053, T459_17386, T459_17629, T459_14623, T459_15461, T459_11552, T459_08192, T459_09650, T459_04278, T459_04626, T459_04674, T459_05513, T459_01140, T459_01718, T459_01723, T459_01722, T459_01767, T459_01732
Mixed, incl. Alfin, and Dof domain, zinc finger: T459_26438, T459_03263, T459_34167, T459_30200, T459_30512, T459_27771, T459_25078, T459_26075, T459_21504, T459_21503, T459_17386, T459_17629, T459_15461, T459_11552, T459_08192, T459_04278, T459_04674, T459_05513, T459_01140, T459_01723, T459_01722, T459_01767, T459_01732
Mixed, incl. Alfin, and Magnesium transporter MRS2-like: T459_03263, T459_34167, T459_30200, T459_30512, T459_27771, T459_25078, T459_21504, T459_21503, T459_17386, T459_11552, T459_04278, T459_04674, T459_05513, T459_01140, T459_01723, T459_01732
Alfin, and Magnesium transporter MRS2-like: T459_30200, T459_27771, T459_04278, T459_01140, T459_01732
Alfin, and Magnesium transporter MRS2-like: T459_25078, T459_21503, T459_11552, T459_04674, T459_01723
mRNA 5-splice site recognition, and Luc7-related: T459_23621, T459_34868, T459_35247, T459_27687, T459_21806
Mixed, incl. Membrane bending, and Histone phosphorylation: T459_23753, T459_01634, T459_31474, T459_11258, T459_08954
Mixed, incl. Induced systemic resistance, jasmonic acid mediated signaling pathway, and Plant specific mitochondrial import receptor subunit TOM20: T459_11246, T459_35501, T459_34069, T459_28392, T459_26038, T459_20202, T459_15001, T459_11254, T459_10438, T459_05105, T459_07158, T459_01552, T459_03262
Mixed, incl. Microtubule associated protein (MAP65/ASE1 family), and Induced systemic resistance, jasmonic acid mediated signaling pathway: T459_34069, T459_28392, T459_11254, T459_10438, T459_05105, T459_01552
Mixed, incl. THH1/TOM1/TOM3 domain, and Reversibly glycosylated polypeptide: T459_33936, T459_27131, T459_21463, T459_05841, T459_01728
Zinc finger, Dof-type, and DNA-binding domain in plant proteins such as APETALA2 and EREBPs: T459_23925, T459_14078, T459_13317, T459_02038, T459_34731, T459_26888, T459_25210, T459_25209, T459_25527, T459_25673, T459_26442, T459_18632, T459_18642, T459_18635, T459_18748, T459_19860, T459_16412, T459_14077, T459_10807, T459_05563, T459_00382, T459_01554, T459_02892
Mixed, incl. Zinc finger, Dof-type, and Translocase of chloroplast Toc86/159: T459_23925, T459_14078, T459_02038, T459_34731, T459_26888, T459_25210, T459_25209, T459_25527, T459_18642, T459_18635, T459_18748, T459_19860, T459_14077, T459_10807, T459_05563, T459_00382, T459_01554, T459_02892
Mixed, incl. Zinc finger, Dof-type, and Translocase of chloroplast Toc86/159: T459_23925, T459_34731, T459_26888, T459_25209, T459_25527, T459_18642, T459_18635, T459_19860, T459_14077, T459_10807, T459_05563, T459_01554, T459_02892
Mixed, incl. Immune effector process, and Zinc finger, Dof-type: T459_34731, T459_26888, T459_25527, T459_18635, T459_01554
Mixed, incl. Translocase of chloroplast Toc86/159, and Dof domain, zinc finger: T459_25209, T459_18642, T459_14077, T459_10807, T459_02892
AP2/ERF domain: T459_22959, T459_03261, T459_29842, T459_04008, T459_04011, T459_05578, T459_11664, T459_05577, T459_04010, T459_05575, T459_11247, T459_35810, T459_35629, T459_34989, T459_33483, T459_32538, T459_29255, T459_30612, T459_28387, T459_18921, T459_19001, T459_19040, T459_17001, T459_11255, T459_11257, T459_08927, T459_09276, CBF1, T459_05579, T459_06232, T459_00699, T459_01727, T459_01721, T459_01729, T459_01731, T459_01769, T459_03264, T459_03456
Dehydration-responsive element-binding protein 1A-I, and AP2/ERF domain: T459_22959, T459_04008, T459_04011, T459_05578, T459_11664, T459_05577, T459_04010, T459_05575, T459_11247, T459_35810, T459_35629, T459_33483, T459_32538, T459_29255, T459_30612, T459_28387, T459_18921, T459_17001, T459_11255, T459_08927, T459_09276, T459_05579, T459_06232, T459_00699, T459_01727, T459_01721, T459_01729, T459_01731, T459_01769, T459_03456
Dehydration-responsive element-binding protein 1A-I, and AP2/ERF domain: T459_22959, T459_04008, T459_04011, T459_05578, T459_11664, T459_05577, T459_04010, T459_05575, T459_11247, T459_35810, T459_35629, T459_28387, T459_18921, T459_17001, T459_11255, T459_08927, T459_09276, T459_05579, T459_06232, T459_00699, T459_01727, T459_01721, T459_01729, T459_03456
Mixed, incl. Dehydration-responsive element-binding protein 1A-I, and Ethylene-responsive transcription factor: T459_22959, T459_04008, T459_11664, T459_05577, T459_05575, T459_11247, T459_28387, T459_18921, T459_08927, T459_05579, T459_00699, T459_01727, T459_01721, T459_03456
Mixed, incl. Dehydration-responsive element-binding protein 1A-I, and Ethylene-responsive transcription factor: T459_22959, T459_04008, T459_05577, T459_11247, T459_00699, T459_01727, T459_03456
Dehydration-responsive element-binding protein 1A-I, and AP2/ERF domain: T459_05578, T459_04010, T459_35629, T459_17001, T459_09276, T459_06232
Mixed, incl. Translocase of chloroplast Toc86/159, and Immune effector process: T459_03261, T459_29842, T459_34989, T459_19001, T459_19040
Mixed, incl. Ethylene-responsive transcription factor, and Digalactosyldiacylglycerol synthase 1/2: T459_05107, T459_15066, T459_14985, T459_14861, T459_34283, T459_32154, T459_30905, T459_27482, T459_22814, KR1, T459_11089, T459_11694, Ft2.1, T459_08701, T459_14986
Mixed, incl. Cytochrome C biogenesis protein transmembrane region , and Induced systemic resistance, jasmonic acid mediated signaling pathway: T459_14861, T459_34283, T459_32154, T459_11089, T459_11694, Ft2.1
RING finger protein Unkempt-like, and Ethylene-responsive transcription factor: T459_15066, T459_22814, KR1, T459_08701, T459_14986
Mixed, incl. Regulation of chromosome condensation, and Induced systemic resistance, jasmonic acid mediated signaling pathway: T459_00173, T459_03260, T459_06667, T459_09541, T459_29188, T459_20201, T459_14323, T459_07441, T459_10501, T459_05564
Mixed, incl. Induced systemic resistance, jasmonic acid mediated signaling pathway, and RING finger protein Unkempt-like: T459_00173, T459_03260, T459_20201, T459_10501, T459_05564
Mixed, incl. Regulation of chromosome condensation, and PLATZ transcription factor: T459_06667, T459_09541, T459_29188, T459_14323, T459_07441
Protein of unknown function (DUF1997), and Alfin1-like, PHD finger: T459_23446, T459_29846, T459_25503, T459_01200, T459_01865
Mixed, incl. Other types of O-glycan biosynthesis, and PDDEXK-like family of unknown function: T459_24898, T459_27902, T459_30957, T459_20133, T459_21475, T459_13223, T459_31672, T459_26721, T459_26902, T459_19671, T459_15978, T459_15971, T459_18362, T459_18536, T459_12533, T459_05655, T459_01591, T459_04047
